Cell wall organisation > hemicellulose > xyloglucan > biosynthesis > 1,4-beta-glucan synthase (CSLC)
Triticum turgidum, MapMan bin assignment (PLAZA 5.0)

Identifier: 21.2.1.1.1
Parent bin: Cell wall organisation > hemicellulose > xyloglucan > biosynthesis

Genes assigned to this bin (8):
TRITD1Bv1G184500 TRITD1Av1G187210 TRITD1Av1G194120 TRITD1Bv1G175950 TRITD3Av1G194410 TRITD5Bv1G205160 TRITD3Bv1G176870 TRITD5Av1G208850
